# Pathogenic Escherichia coli infection - Leptonychotes weddellii (Weddell seal)
KEGG pathway lww05130
Organism: Leptonychotes weddellii (Weddell seal) (Eukaryotes > Animals > Mammals > Carnivora)
Projected from a reference pathway through KEGG orthologs, so not all of it need apply to this organism.
Class: Human Diseases > Infectious disease: bacterial

[Interactions and regulation (reference wiring, genes placed by orthology)]
- RAC1 activates the complex of WASF1/WASF2/WASF3 + ABI1 + NCKAP1/NCKAP1L + CYFIP1 + 115937621 [C3ORF10].
- ARHGEF1 activates 102738654 [RHOA]/102739474 [RHOA] and CDC42/102740357 [CDC42].
- CDC42/102740357 [CDC42] indirectly activates ACTG1/ACTB.
- 102738654 [RHOA]/102739474 [RHOA] indirectly activates ACTG1/ACTB.
- ARF6 activates ARF1/102750470 [ARF1_2].
- ARF1/102750470 [ARF1_2] activates the complex of WASF1/WASF2/WASF3 + ABI1 + NCKAP1/NCKAP1L + CYFIP1 + 115937621 [C3ORF10].
- WASF1/WASF2/WASF3 activates ACTR2 group (ACTR2, ACTR3B, ACTR3, ARPC5, ARPC5L, ARPC4, ARPC3, ARPC1B, ARPC1A, ARPC2).
- ACTR2 group activates ACTG1/ACTB.
- MYO1E group (MYO1E, MYO5A, MYO5B, MYO5C, MYO6) binds ACTG1/ACTB.
- RAC1 activates WASF2.
- WASF2 activates ACTR2 group.
- F2 activates LPAR1 group (LPAR1, LPAR2, LPAR4, LPAR5, F2R).
- LPAR1 group activates GNA12/102751138 [GNA13].
- GNA12/102751138 [GNA13] activates ARHGEF1/ARHGEF11/ARHGEF12.
- ARHGEF1/ARHGEF11/ARHGEF12 activates 102738654 [RHOA]/102739474 [RHOA].
- 102738654 [RHOA]/102739474 [RHOA] activates ROCK1/ROCK2.
- 1-Acyl-sn-glycerol 3-phosphate activates LPAR1 group.
- NHERF1 activates EZR.
- EZR indirectly activates 102738654 [RHOA]/102739474 [RHOA].
- TUBA8 group (TUBA8, TUBA4A, TUBAL3, 102729798 [TUBA], 102731290 [TUBA], 102739419 [TUBA], 102739727 [TUBA], 102742040 [TUBA], 102743405 [TUBA]) inhibits ARHGEF2.
- ARHGEF2 activates 102738654 [RHOA]/102739474 [RHOA].
- CDC42/102740357 [CDC42] activates WASL.
- WASL activates ACTR2 group.
- TUBB2B group (TUBB2B, TUBB, TUBB4A, TUBB4B, TUBB3, TUBB6, TUBB1, 102725609 [TUBB], 102742056 [TUBB]) inhibits ARHGEF2.
- IL1B activates IL1R1.
- IL1R1 activates the complex of MYD88 + TIRAP.
- PTPN6/PTPN11/102736656 [PTPN11] inhibits TRAF6.
- TRAF6 activates the complex of TAB1/TAB2/TAB3 + MAP3K7.
- The complex of TAB1/TAB2/TAB3 + MAP3K7 activates the complex of IKBKB + CHUK + IKBKG by phosphorylation.
- The complex of TAB1/TAB2/TAB3 + MAP3K7 indirectly activates MAPK1/MAPK3, MAPK10/MAPK8 and MAPK12 group (MAPK12, MAPK11, MAPK14, MAPK13).
- The complex of IKBKB + CHUK + IKBKG phosphorylates NFKBIA/NFKBIB.
- NFKBIA/NFKBIB dissociates from the complex of RELA + NFKB1.
- The complex of RELA + NFKB1 induces expression of TNF, IL1B, IL6 and CXCL8.
- MAPK10/MAPK8 activates FOS/JUN by phosphorylation.
- FOS/JUN induces expression of TNF, IL1B, IL6 and CXCL8.
- MAPK1/MAPK3 activates FOS/JUN by phosphorylation.
- MAPK12 group activates FOS/JUN by phosphorylation.
- NCK1 activates WIPF2/WIPF1/WIPF3.
- WIPF2/WIPF1/WIPF3 activates WASL.
- Lipopolysaccharide activates TLR4.
- TLR4 activates the complex of MYD88 + TIRAP.
- TLR5 activates MYD88.
- MYD88 activates IRAK4/102726302 [IRAK1].
- IRAK4/102726302 [IRAK1] activates TRAF6.
- TNF activates TNFRSF1A.
- TNFRSF1A activates TRADD and the complex of FADD + TRADD.
- TRADD activates TRAF2/102736169 [TRAF2].
- TRAF2/102736169 [TRAF2] activates RIPK1.
- RIPK1 activates the complex of TAB1/TAB2/TAB3 + MAP3K7.
- The complex of FADD + TRADD activates CASP8.
- CASP8 activates CASP3 and CASP7.
- 102725681 [GAPDH] group (102725681 [GAPDH], 102739042 [GAPDH], 102740002 [GAPDH], 102740821 [GAPDH], 102743700 [GAPDH], 102743996 [GAPDH], 102746251 [GAPDH]) activates TRAF2/102736169 [TRAF2].
- TNFSF10 activates 102738560 [TNFRSF10A_B].
- 102738560 [TNFRSF10A_B] activates FADD.
- FADD activates CASP8.
- 102745146 [TNFSF6] activates FAS.
- FAS activates FADD.
- TMBIM6 inhibits BAK1 and BAX.
- BAX indirectly activates CYCS/102725978 [CYC]/102726669 [CYC].
- CYCS/102725978 [CYC]/102726669 [CYC] activates CASP9.
- CASP9 activates CASP3 and CASP7.
- BAK1 indirectly activates CYCS/102725978 [CYC]/102726669 [CYC].
- ABCF2 indirectly inhibits CASP9.
- NLRP3 activates PYCARD.
- Lipopolysaccharide activates CASP4.

[Genes]
- 102725681: glyceraldehyde-3-phosphate dehydrogenase-like isoform X1 [K00134; EC 1.2.1.12]
- 102739042: glyceraldehyde-3-phosphate dehydrogenase-like [K00134; EC 1.2.1.12]
- 102740002: glyceraldehyde-3-phosphate dehydrogenase-like [K00134; EC 1.2.1.12]
- 102740821: glyceraldehyde-3-phosphate dehydrogenase-like [K00134; EC 1.2.1.12]
- 102743700: LOW QUALITY PROTEIN: glyceraldehyde-3-phosphate dehydrogenase-like [K00134; EC 1.2.1.12]
- 102743996: glyceraldehyde-3-phosphate dehydrogenase-like [K00134; EC 1.2.1.12]
- 102746251: glyceraldehyde-3-phosphate dehydrogenase [K00134; EC 1.2.1.12]
- F2 (102736552): prothrombin-like [K01313; EC 3.4.21.5]
- F2 (102746346): prothrombin [K01313; EC 3.4.21.5]
- BAX (102729504): apoptosis regulator BAX-like isoform X1 [K02159]
- CASP3 (102735000): caspase-3 isoform X1 [K02187; EC 3.4.22.56]
- FADD (102737084): FAS-associated death domain protein [K02373]
- NFKB1 (102732435): nuclear factor NF-kappa-B p105 subunit-like [K02580]
- NFKBIB (102732489): NF-kappa-B inhibitor beta [K02581]
- RIPK1 (102727515): receptor-interacting serine/threonine-protein kinase 1 [K02861; EC 2.7.11.1]
- TNF (102743506): tumor necrosis factor [K03156]
- TNFRSF1A (102739000): tumor necrosis factor receptor superfamily member 1A [K03158]
- TRADD (102750365): tumor necrosis factor receptor type 1-associated DEATH domain protein isoform X1 [K03171]
- 102736169: TNF receptor-associated factor 2-like [K03173; EC 2.3.2.27]
- TRAF2 (102738552): TNF receptor-associated factor 2-like [K03173; EC 2.3.2.27]
- TRAF6 (102728739): TNF receptor-associated factor 6 [K03175; EC 2.3.2.27]
- F2R (102737791): proteinase-activated receptor 1 [K03914]
- LPAR4 (102726033): lysophosphatidic acid receptor 4 [K04275]
- LPAR1 (102729934): lysophosphatidic acid receptor 1 [K04289]
- LPAR2 (102734002): lysophosphatidic acid receptor 2 [K04291]
- GNA12 (102735043): guanine nucleotide-binding protein subunit alpha-12 [K04346]
- MAPK1 (102727849): mitogen-activated protein kinase 1 [K04371; EC 2.7.11.24]
- MAPK3 (102730012): mitogen-activated protein kinase 3 [K04371; EC 2.7.11.24]
- FOS (102727855): proto-oncogene protein c-fos [K04379]
- IL1R1 (102741586): LOW QUALITY PROTEIN: interleukin-1 receptor type 1 [K04386]
- 102745146: tumor necrosis factor ligand superfamily member 6-like [K04389]
- FAS (102738718): tumor necrosis factor receptor superfamily member 6 [K04390]
- RAC1 (102733229): ras-related C3 botulinum toxin substrate 1 [K04392]
- 102740357: cell division control protein 42 homolog [K04393]
- CDC42 (102749299): cell division control protein 42 homolog [K04393]
- CASP4 (102743984): LOW QUALITY PROTEIN: caspase-4 [K04394; EC 3.4.22.57, 3.4.22.64]
- CASP7 (102730488): caspase-7 [K04397; EC 3.4.22.60]
- CASP8 (102733039): caspase-8 [K04398; EC 3.4.22.61]
- CASP9 (102725545): caspase-9-like [K04399; EC 3.4.22.62]
- TAB1 (102750010): TGF-beta-activated kinase 1 and MAP3K7-binding protein 1 [K04403]
- TAB2 (102732150): TGF-beta-activated kinase 1 and MAP3K7-binding protein 2 [K04404]
- PAK1 (102749670): serine/threonine-protein kinase PAK 1 [K04409; EC 2.7.11.1]
- PAK2 (102740308): serine/threonine-protein kinase PAK 2 [K04410; EC 2.7.11.1]
- MAP3K7 (102741918): mitogen-activated protein kinase kinase kinase 7 [K04427; EC 2.7.11.25]
- MAPK10 (102733548): mitogen-activated protein kinase 10 isoform X1 [K04440; EC 2.7.11.24]
- MAPK8 (102739504): mitogen-activated protein kinase 8 isoform X1 [K04440; EC 2.7.11.24]
- MAPK12 (102725695): mitogen-activated protein kinase 12 [K04441; EC 2.7.11.24]
- MAPK11 (102738377): mitogen-activated protein kinase 11 [K04441; EC 2.7.11.24]
- MAPK14 (102746987): mitogen-activated protein kinase 14 isoform X1 [K04441; EC 2.7.11.24]
- MAPK13 (115942902): mitogen-activated protein kinase 13 [K04441; EC 2.7.11.24]
- JUN (102727222): transcription factor AP-1 [K04448]
- CHUK (102728853): inhibitor of nuclear factor kappa-B kinase subunit alpha isoform X1 [K04467; EC 2.7.11.10]
- 102738654: LOW QUALITY PROTEIN: transforming protein RhoA-like [K04513]
- 102739474: transforming protein RhoA-like [K04513]
- ROCK1 (102734862): rho-associated protein kinase 1 isoform X3 [K04514; EC 2.7.11.39]
- IL1B (102739919): interleukin-1 beta [K04519]
- 102751138: guanine nucleotide-binding protein subunit alpha-13 [K04639]
- TNFSF10 (102744830): tumor necrosis factor ligand superfamily member 10 [K04721]
- 102738560: uncharacterized protein LOC102738560 isoform X1 [K04722]
- MYD88 (102737954): myeloid differentiation primary response protein MyD88 isoform X1 [K04729]
- 102726302: interleukin-1 receptor-associated kinase 1 [K04730; EC 2.7.11.1]
- IRAK4 (102741856): interleukin-1 receptor-associated kinase 4 isoform X1 [K04733; EC 2.7.11.1]
- NFKBIA (102725682): NF-kappa-B inhibitor alpha [K04734]
- RELA (102739707): transcription factor p65 [K04735]
- TIRAP (102732223): toll/interleukin-1 receptor domain-containing adapter protein isoform X3 [K05403]
- IL6 (102745902): interleukin-6 isoform X1 [K05405]
- IL18 (102742078): interleukin-18 isoform X1 [K05482]
- BAIAP2 (102734253): BAI1-associated protein 2 [K05627]
- ACTG1 (102736013): actin, cytoplasmic 2 [K05692]
- ACTB (102744309): actin, cytoplasmic 1 [K05692]
- PTPN6 (102735395): tyrosine-protein phosphatase non-receptor type 6 [K05697; EC 3.1.3.48]
- TJP1 (102730618): tight junction protein 1 [K05701]
- FYN (102731161): tyrosine-protein kinase Fyn [K05703; EC 2.7.10.2]
- SRC (102734775): proto-oncogene tyrosine-protein kinase Src isoform X3 [K05704; EC 2.7.10.2]
- ITGB1 (102746281): integrin beta-1 [K05719]
- PAK3 (102741259): serine/threonine-protein kinase PAK 3-like [K05733; EC 2.7.11.1]
- WASF2 (102747307): WAS protein family, member 2 [K05748]
- CYFIP1 (102728807): cytoplasmic FMR1 interacting protein [K05749]
- NCKAP1 (102734512): NCK-associated protein 1 [K05750]
- NCKAP1L (102745829): NCK-associated protein 1 [K05750]
- 115937621: uncharacterized protein LOC115937621 [K05752]
- WASF1 (102735727): WAS protein family, member 1 [K05753]
- ARPC5 (102725765): actin related protein 2/3 complex, subunit 5 [K05754]
- ARPC5L (102746513): actin related protein 2/3 complex, subunit 5 [K05754]
- ARPC4 (115942873): actin related protein 2/3 complex, subunit 4 [K05755]
- ARPC3 (102740897): actin related protein 2/3 complex, subunit 3 [K05756]
- ARPC1B (102737465): actin related protein 2/3 complex, subunit 1A/1B [K05757]
- ARPC1A (102738066): actin related protein 2/3 complex, subunit 1A/1B [K05757]
- ARPC2 (102742473): actin related protein 2/3 complex, subunit 2 [K05758]
- WASF3 (102729670): WAS protein family, member 3 [K06083]
- CLDN2 (102726825): claudin-2 [K06087]
- CLDN8 (102727511): claudin-8 [K06087]
- CLDN23 (102728451): claudin-23 [K06087]
- CLDN14 (102729275): claudin-14 [K06087]
- CLDN4 (102729812): claudin-4 [K06087]
- CLDN12 (102730033): claudin-12 isoform X1 [K06087]
- CLDN9 (102730434): claudin-9 [K06087]
- CLDN6 (102730737): claudin-6 [K06087]
- CLDN1 (102731579): claudin-1 [K06087]
- CLDN16 (102731890): claudin-16 [K06087]
- CLDN34 (102733200): claudin-34 [K06087]
- CLDN15 (102735464): claudin-15 isoform X1 [K06087]
- CLDN7 (102735574): claudin-7 [K06087]
- CLDN19 (102741945): claudin-19 [K06087]
- CLDN25 (102742388): putative claudin-25 [K06087]
- CLDN22 (102743679): claudin-22 [K06087]
- CLDN10 (102743702): claudin-10 isoform X1 [K06087]
- CLDN17 (102743809): claudin-17 [K06087]
- CLDN24 (102743992): putative claudin-24 [K06087]
- CLDN20 (102747893): claudin-20 [K06087]
- CLDN18 (102747915): claudin-18 isoform X1 [K06087]
- CLDN11 (102749272): claudin-11 [K06087]
- CLDN5 (102749713): LOW QUALITY PROTEIN: claudin-5 [K06087]
- OCLN (102740496): occludin [K06088]
- HCLS1 (102728203): cortactin [K06106]
- CTTN (102736370): cortactin [K06106]
- ABCF2 (102739361): ATP-binding cassette, subfamily F, member 2 [K06185]
- ABL1 (102739037): tyrosine-protein kinase ABL1 [K06619; EC 2.7.10.2]
- IKBKB (102750184): inhibitor of nuclear factor kappa-B kinase subunit beta isoform X2 [K07209; EC 2.7.11.10]
- IKBKG (102742694): NF-kappa-B essential modulator [K07210]
- 102736656: tyrosine-protein phosphatase non-receptor type 11-like [K07293; EC 3.1.3.48]
- PTPN11 (102743189): tyrosine-protein phosphatase non-receptor type 11 isoform X2 [K07293; EC 3.1.3.48]
- NCK1 (102749311): NCK adaptor protein 1 [K07365]
- 102729798: LOW QUALITY PROTEIN: tubulin alpha-1A chain [K07374]
- 102731290: tubulin alpha-8 chain [K07374]
- TUBA8 (102731699): tubulin alpha-8 chain isoform X1 [K07374]
- 102739419: tubulin alpha-3 chain [K07374]
- 102739727: tubulin alpha-3 chain [K07374]
- 102742040: tubulin alpha-1C chain [K07374]
- 102743405: LOW QUALITY PROTEIN: tubulin alpha chain-like [K07374]
- TUBA4A (102746509): tubulin alpha-4A chain [K07374]
- TUBAL3 (102749267): tubulin alpha chain-like 3 isoform X2 [K07374]
- 102725609: tubulin beta-2B chain-like [K07375]
- TUBB2B (102726107): tubulin beta-2B chain [K07375]
- TUBB (102731055): tubulin beta chain [K07375]
- TUBB4A (102732430): tubulin beta-4A chain [K07375]
- TUBB4B (102733681): tubulin beta-4B chain [K07375]
- TUBB3 (102734540): tubulin beta-3 chain [K07375]
- 102742056: LOW QUALITY PROTEIN: tubulin beta chain-like [K07375]
- TUBB6 (102743884): tubulin beta-6 chain isoform X1 [K07375]
- TUBB1 (102745281): tubulin beta-1 chain [K07375]
- ARHGEF12 (102744485): rho guanine nucleotide exchange factor 12 isoform X3 [K07532]
- RAB1A (102750111): Ras-related protein Rab-1A [K07874]
- ARF1 (102730982): ADP-ribosylation factor 1/2 [K07937]
- 102750470: ADP-ribosylation factor 1/2 [K07937]
- ARF6 (102743986): ADP-ribosylation factor 6 [K07941]
- EZR (102747368): ezrin [K08007]
- LPAR5 (102740491): lysophosphatidic acid receptor 5 [K08390]
- 102725978: cytochrome c [K08738]
- 102726669: cytochrome c [K08738]
- CYCS (102750923): cytochrome c [K08738]
- CXCL8 (102737756): interleukin-8 [K10030]
- TLR4 (102749618): toll-like receptor 4 [K10160]
- TLR5 (102729859): toll-like receptor 5 [K10168]
- MYO1E (102740390): unconventional myosin-Ie [K10356]
- MYO5A (102725905): unconventional myosin-Va [K10357]
- MYO5B (102732402): unconventional myosin-Vb isoform X3 [K10357]
- MYO5C (102748348): unconventional myosin-Vc isoform X1 [K10357]
- MYO6 (102726671): myosin VI [K10358]
- NCL (102737975): nucleolin [K11294]
- ARHGEF1 (102742664): rho guanine nucleotide exchange factor 1 isoform X4 [K12330]
- ARHGEF11 (102738217): rho guanine nucleotide exchange factor 11 [K12331]
- ARHGEF2 (102729844): Rho guanine nucleotide exchange factor 2 [K12791]
- TAB3 (102749266): TAK1-binding protein 3 [K12793]
- PYCARD (102727882): apoptosis-associated speck-like protein containing a CARD isoform X1 [K12799]
- NLRP3 (102725620): NACHT, LRR and PYD domains-containing protein 3 isoform X1 [K12800]
- NHERF1 (102746429): sodium/hydrogen exchange regulatory cofactor NHE-RF1 [K13365]
- SEC24C (102726198): protein transport protein SEC24 [K14007]
- SEC24A (102730109): protein transport protein SEC24 [K14007]
- SEC24D (102735638): protein transport protein SEC24 [K14007]
- SEC24B (102740227): protein transport protein SEC24 [K14007]
- SEC24D (102741821): protein transport protein SEC24 [K14007]
- BAK1 (102731986): bcl-2 homologous antagonist/killer [K14021]
- ACTR2 (102726252): actin-related protein 2 [K17260]
- ROCK2 (102747780): rho-associated protein kinase 2 [K17388; EC 2.7.11.39]
- ACTR3B (102736502): actin-related protein 3 [K18584]
- ACTR3 (102750652): actin-related protein 3 [K18584]
- WIPF2 (102734214): WAS/WASL-interacting protein [K19475]
- WIPF1 (102742220): WAS/WASL-interacting protein [K19475]
- WIPF3 (102743141): WAS/WASL-interacting protein [K19475]
- BAIAP2L1 (102745705): BAI1-associated protein 2-like protein 1 [K20127]
- TMBIM6 (102726746): Bax inhibitor 1 [K21889]
- WASL (102738139): neural Wiskott-Aldrich syndrome protein [K23612]
- ABI1 (102727758): abl interactor 1 [K23649]
